# Protein biosynthesis > ribosome biogenesis > large ribosomal subunit (LSU) > LSU proteome > component eL6

Organism: Arabidopsis thaliana
Source: MapMan bin assignment (MapMan store resource 532)

Genes assigned to this bin (3):
- AT1G18540 (Ribosomal protein L6 family protein)
- AT1G74050 (Ribosomal protein L6 family protein)
- AT1G74060 (Ribosomal protein L6 family protein)

Identifier: 17.1.2.1.7
Parent bin: Protein biosynthesis > ribosome biogenesis > large ribosomal subunit (LSU) > LSU proteome
